# Cell wall organisation > sporopollenin > biosynthesis

Organism: Triticum dicoccoides
Source: MapMan bin assignment (PLAZA 5.0)

Cell wall organisation > sporopollenin > biosynthesis > transcriptional regulator (MS1) (1):
LOC119297415

Cell wall organisation > sporopollenin > biosynthesis > transcriptional key regulator (MS188) (1):
- TRIDC2BG050920

Cell wall organisation > sporopollenin > biosynthesis > acyl-CoA synthetase (ACS5) (2):
LOC119367787 LOC119359452

Cell wall organisation > sporopollenin > biosynthesis > fatty acyl-CoA reductase (MS2) (3):
TRIDC4BG048800 TRIDC1AG001520 LOC119284634

Cell wall organisation > sporopollenin > biosynthesis > hydroxyalkyl alpha-pyrone synthase (4):
- LOC119304973 (type III polyketide synthase B-like)
- LOC119333605 (type III polyketide synthase A-like)
- LOC119269627 (type III polyketide synthase A-like)
- LOC119296758 (type III polyketide synthase B)

Cell wall organisation > sporopollenin > biosynthesis > tetraketide alpha-pyrone reductase (TKPR) (6):
DRL1, LOC119271055, LOC119280575, LOC119310885, TRIDC5AG041070, TRIDC7AG032110

Cell wall organisation > sporopollenin > biosynthesis > long-chain fatty acid hydroxylase (2):
- LOC119284622 (cytochrome P450 704B1-like)
- TRIDC4BG048970

Identifier: 21.8.1
Parent bin: Cell wall organisation > sporopollenin
Child terms with annotated genes: Cell wall organisation > sporopollenin > biosynthesis > transcriptional regulator (MS1) (1); Cell wall organisation > sporopollenin > biosynthesis > transcriptional key regulator (MS188) (1); Cell wall organisation > sporopollenin > biosynthesis > acyl-CoA synthetase (ACS5) (2); Cell wall organisation > sporopollenin > biosynthesis > fatty acyl-CoA reductase (MS2) (3); Cell wall organisation > sporopollenin > biosynthesis > hydroxyalkyl alpha-pyrone synthase (4); Cell wall organisation > sporopollenin > biosynthesis > tetraketide alpha-pyrone reductase (TKPR) (6); Cell wall organisation > sporopollenin > biosynthesis > long-chain fatty acid hydroxylase (2)
